Treponema pallidum MD20B
========================

Carbohydrate-active enzymes of this genome, by CAZy family (locus or protein name [GenBank protein]).
Taxonomy ID: 160
Lineage: cellular organisms; Bacteria; Pseudomonadati; Spirochaetota; Spirochaetia; Treponematales; Treponemataceae; Treponema
Glycoside Hydrolases (GH) in 5 proteins; GlycosylTransferases (GT) in 5 proteins; Carbohydrate-Binding Modules (CBM) in 7 proteins

GH23
  KEA41_00210 [QUK91585.1]
GH23+CBM50+CBM50
  KEA41_03110 [QUK91190.1]
GH57
  KEA41_00760 [QUK91684.1]
  KEA41_01775 [QUK91854.1]
GH63
  KEA41_04610 [QUK91455.1]
GT26
  KEA41_01410 [QUK91792.1]
GT28
  KEA41_02600 (MurG) [QUK91996.1]
GT51
  KEA41_03535 [QUK91261.1]
GT119
  KEA41_02480 (RodA) [QUK91978.1]
  KEA41_01920 (FtsW) [QUK91880.1]
CBM50
  KEA41_00205 [QUK91584.1]
  KEA41_00800 [QUK91692.1]
  KEA41_03540 [QUK92050.1]
  KEA41_01315 [QUK91777.1]
CBM50+CBM50
  KEA41_04295 [QUK91401.1]
  KEA41_02195 [QUK91930.1]